Pathway: Quorum sensing - Allosphingosinicella flava
KEGG pathway sflv02024
Organism: Allosphingosinicella flava (Prokaryotes > Bacteria > Alphaproteobacteria > Allosphingosinicella)
The steps and any description are KEGG's general ones. This genome's genes are matched to them by orthology.
Class: Cellular Processes > Cellular community - prokaryotes

Genes:
IC614_08220: anthranilate synthase component 1 [K01657; EC 4.1.3.27]
IC614_04645: aminodeoxychorismate/anthranilate synthase component II [K01658; EC 4.1.3.27]
IC614_08215: aminodeoxychorismate/anthranilate synthase component II [K01658; EC 4.1.3.27]
IC614_01495: 3-deoxy-7-phosphoheptulonate synthase [K01626; EC 2.5.1.54]
IC614_00795: N-acyl homoserine lactonase family protein [K13075; EC 3.1.1.81]
IC614_05645: long-chain fatty acid--CoA ligase [K01897; EC 6.2.1.3]
IC614_10005: long-chain fatty acid--CoA ligase [K01897; EC 6.2.1.3]
IC614_00335: transcriptional repressor [K09823]
ribA (IC614_09295): GTP cyclohydrolase II [K01497; EC 3.5.4.25]
ribD (IC614_10155): bifunctional diaminohydroxyphosphoribosylaminopyrimidine deaminase/5-amino-6-(5-phosphoribosylamino)uracil reductase RibD [K11752; EC 3.5.4.26, 1.1.1.193]
IC614_00855: ABC transporter substrate-binding protein [K15580]
yidC (IC614_02395): membrane protein insertase YidC [K03217]
secD (IC614_07280): protein translocase subunit SecD [K12257]
secE (IC614_00660): preprotein translocase subunit SecE [K03073]
secG (IC614_04580): preprotein translocase subunit SecG [K03075]
secY (IC614_06885): preprotein translocase subunit SecY [K03076]
yajC (IC614_07285): preprotein translocase subunit YajC [K03210]
secA (IC614_04060): preprotein translocase subunit SecA [K03070; EC 7.4.2.8]
ftsY (IC614_04235): signal recognition particle-docking protein FtsY [K03110]
secB (IC614_04900): protein-export chaperone SecB [K03071]
ffh (IC614_04215): signal recognition particle protein [K03106; EC 3.6.5.4]
